# Cationic antimicrobial peptide (CAMP) resistance - Roseimicrobium sp. ORNL1
KEGG pathway roo01503
Organism: Roseimicrobium sp. ORNL1 (Prokaryotes > Bacteria > Verrucomicrobiota > Roseimicrobium)
Projected from a reference pathway through KEGG orthologs, so not all of it need apply to this organism.
Class: Human Diseases > Drug resistance: antimicrobial

[Interactions and regulation (reference wiring, genes placed by orthology)]
  G5S37_23750 [acrA] group (G5S37_23750 [acrA], G5S37_24450 [acrA], G5S37_01335 [acrA], G5S37_01995 [acrA], G5S37_20300 [acrA], G5S37_13340 [acrA]) binds G5S37_23745 [acrB]/G5S37_01990 [acrB]/G5S37_13335 [acrB].
  lpxA activates KDO2-lipid A.

[Genes]
  G5S37_32020: HAMP domain-containing histidine kinase [K07640; EC 2.7.13.3]
  G5S37_24545: N-acetylmuramoyl-L-alanine amidase [K01448; EC 3.5.1.28]
  G5S37_25875: N-acetylmuramoyl-L-alanine amidase [K01448; EC 3.5.1.28]
  G5S37_26535: N-acetylmuramoyl-L-alanine amidase [K01448; EC 3.5.1.28]
  G5S37_27430: N-acetylmuramoyl-L-alanine amidase [K01448; EC 3.5.1.28]
  G5S37_04200: N-acetylmuramoyl-L-alanine amidase [K01448; EC 3.5.1.28]
  G5S37_18095: Do family serine endopeptidase [K04771; EC 3.4.21.107]
  G5S37_18660: PDZ domain-containing protein [K04771; EC 3.4.21.107]
  G5S37_23555: trypsin-like serine protease [K04771; EC 3.4.21.107]
  G5S37_08075: trypsin-like serine protease [K04771; EC 3.4.21.107]
  G5S37_20280: PDZ domain-containing protein [K04771; EC 3.4.21.107]
  G5S37_04380: PDZ domain-containing protein [K04771; EC 3.4.21.107]
  G5S37_12405: PDZ domain-containing protein [K04771; EC 3.4.21.107]
  G5S37_28105: trypsin-like serine protease [K04771; EC 3.4.21.107]
  G5S37_28915: PDZ domain-containing protein [K04771; EC 3.4.21.107]
  G5S37_28925: PDZ domain-containing protein [K04771; EC 3.4.21.107]
  G5S37_07980: peptidyl-prolyl cis-trans isomerase [K03767; EC 5.2.1.8]
  G5S37_23750: efflux RND transporter periplasmic adaptor subunit [K03585]
  G5S37_24450: efflux RND transporter periplasmic adaptor subunit [K03585]
  G5S37_01335: efflux RND transporter periplasmic adaptor subunit [K03585]
  G5S37_01995: efflux RND transporter periplasmic adaptor subunit [K03585]
  G5S37_20300: efflux RND transporter periplasmic adaptor subunit [K03585]
  G5S37_13340: efflux RND transporter periplasmic adaptor subunit [K03585]
  G5S37_23745: multidrug efflux RND transporter permease subunit [K18138]
  G5S37_01990: efflux RND transporter permease subunit [K18138]
  G5S37_13335: efflux RND transporter permease subunit [K18138]
  lpxA (G5S37_21385): acyl-ACP--UDP-N-acetylglucosamine O-acyltransferase [K00677; EC 2.3.1.129]
  lpxA (G5S37_26125): acyl-ACP--UDP-N-acetylglucosamine O-acyltransferase [K00677; EC 2.3.1.129]
  G5S37_24875: DUF2156 domain-containing protein [K14205; EC 2.3.2.3]
